Riboflavin biosynthesis in Nitratifractor salsuginis DSM 16511

Class: Cofactor biosynthesis. Proteins placed by automatic annotation (unreviewed entries).

Sub-pathway: 2-hydroxy-3-oxobutyl phosphate from D-ribulose 5-phosphate
Step 1 of 1: 3,4-dihydroxy-2-butanone-4-phosphate synthase (EC 4.1.99.12). Genes: ribB (Nitsa_1044, E6WXP5)
  D-ribulose 5-phosphate = (2S)-2-hydroxy-3-oxobutyl phosphate + formate + H(+) [RHEA:18457]

Sub-pathway: 5-amino-6-(D-ribitylamino)uracil from GTP
Step 1 of 4: GTP cyclohydrolase II (EC 3.5.4.25). Genes: ribA (Nitsa_1919, E6X2F8)
  GTP + 4 H2O = 2,5-diamino-6-hydroxy-4-(5-phosphoribosylamino)-pyrimidine + formate + 2 phosphate + 3 H(+) [RHEA:23704]

Sub-pathway: riboflavin from 2-hydroxy-3-oxobutyl phosphate and 5-amino-6-(D-ribitylamino)uracil
Step 1 of 2: 6,7-dimethyl-8-ribityllumazine synthase (EC 2.5.1.78). Genes: ribH (Nitsa_0652, E6X1I7)
  (2S)-2-hydroxy-3-oxobutyl phosphate + 5-amino-6-(D-ribitylamino)uracil = 6,7-dimethyl-8-(1-D-ribityl)lumazine + phosphate + 2 H2O + H(+) [RHEA:26152]

Not placed at a step:
Other members. Genes: Nitsa_1695 (E6X179)
